A KEGG organism pathway
Organism: Thalassolituus oleivorans MIL-1 (Prokaryotes > Bacteria > other Gammaproteobacteria > Thalassolituus)
Projected from a reference pathway through KEGG orthologs, so not all of it need apply to this organism.

## Interactions and regulation (reference wiring, genes placed by orthology)
Key: -> activation, -| inhibition, => induced expression, =| repressed expression, --- binding, -+- dissociation, ..> indirect effect, -/- lost interaction, ... state change.
TOL_3602 [ptsP] -> TOL_3104 [ptsO] (phosphorylation)
TOL_3104 [ptsO] -> TOL_3102 [ptsN] (phosphorylation)
Nitrogen is linked to TOL_3102 [ptsN] (relation type not given)

## Genes
TOL_3602: signal transduction protein [K08484; EC 2.7.3.9]
TOL_3104: Phosphocarrier protein2C nitrogen regulation associated [K08485]
TOL_3102: ptsN gene product [K02806; EC 2.7.1.-]

Name of this pathway: Phosphotransferase system (PTS) - Thalassolituus oleivorans MIL-1
KEGG pathway tol02060
Class: Environmental Information Processing > Membrane transport
